Gut microbiome atlas model msp_0634: Styrene degradation
Organism: unclassified Flavonifractor (metagenomic species pangenome msp_0634)
3 reactions.
The model file names no subsystems; reactions are grouped by the subsystem or pathway that their identifiers have in BiGG, VMH, KEGG or MetaCyc, so a group may be only a fragment of its pathway.

reaction | equation | compartment | EC | gene rule | PMID
rxn03839: AMID5 | H2O + Acrylamide -> NH3 + Acrylate | cytosol | 3.5.1.4 | - | -
rxn03799 | Acetyl-CoA + Acrylate <-> Acetate + Acrylyl-CoA | cytosol | 2.8.3.12 | - | -
rxn07645: phenylacetonitrile aminohydrolase | NH3 + PACT -> 2 H2O + H+ + Benzyl cyanide | cytosol | 3.5.5.1 | - | -